Organism: Glycine max
Source: MapMan bin assignment (MapMan store resource 533)

Microtubule-destabilizing kinesin (1):
- LOC100791845 (kinesin-like protein KIN-7B)

MAPKK-kinase (4):
LOC100779001, LOC100786810, LOC100795863, LOC100807537

MAPK-kinase (5):
- LOC100786284 (mitogen-activated protein kinase kinase 6)
- LOC100789241 (mitogen-activated protein kinase kinase 2)
- LOC100789734 (mitogen-activated protein kinase kinase 2)
- LOC100792457 (mitogen-activated protein kinase kinase 6)
- MAPKK2 (mitogen-activated protein kinase kinase MAPKK2)

MAP-kinase (14):
- LOC100807109 (mitogen-activated protein kinase homolog MMK2)
- glyma.11g021800
- MPK4B (mitogen-activated protein kinase MPk4b)
- MPK4A (mitogen-activated protein kinase MPK4a)
- LOC100815697 (mitogen-activated protein kinase)
- LOC100785306 (mitogen-activated protein kinase homolog MMK2)
- LOC100801808 (mitogen-activated protein kinase homolog MMK2)
- LOC100802929 (mitogen-activated protein kinase homolog NTF6-like)
- glyma.u021800
- LOC100805830 (mitogen-activated protein kinase homolog MMK1)
- LOC100801339 (mitogen-activated protein kinase 3)
- LOC100786314 (mitogen-activated protein kinase 13)
- LOC100803024 (mitogen-activated protein kinase 4-like)
- MAPK2 (mitogen-activated protein kinase 2)

MapMan bin: Cell division > cytokinesis > phragmoplast disassembly > NACK-PQR signalling pathway
Identifier: 13.4.4.1
Parent bin: Cell division > cytokinesis > phragmoplast disassembly
Child terms with annotated genes: Cell division > cytokinesis > phragmoplast disassembly > NACK-PQR signalling pathway > microtubule-destabilizing kinesin (NACK) (1); Cell division > cytokinesis > phragmoplast disassembly > NACK-PQR signalling pathway > MAPKK-kinase (NPK/ANP) (4); Cell division > cytokinesis > phragmoplast disassembly > NACK-PQR signalling pathway > MAPK-kinase (NQK/ANQ) (5); Cell division > cytokinesis > phragmoplast disassembly > NACK-PQR signalling pathway > MAP-kinase (NRK/MPK) (14)
